Organism: Pseudoclavibacter terrae. Proteins placed by automatic annotation (unreviewed entries).

Sub-pathway: L-serine from 3-phospho-D-glycerate
Step 1 of 3: phosphoglycerate dehydrogenase (EC 1.1.1.95); 2-oxoglutarate reductase (EC 1.1.1.399). Genes: F8O03_14090 (A0A7J5AZ32)
  (2R)-3-phosphoglycerate + NAD(+) = 3-phosphooxypyruvate + NADH + H(+) [RHEA:12641]
  (R)-2-hydroxyglutarate + NAD(+) = 2-oxoglutarate + NADH + H(+) [RHEA:49612]
Step 2 of 3: phosphoserine transaminase (EC 2.6.1.52). Genes: F8O03_03850 (A0A7J5B5M9)
  O-phospho-L-serine + 2-oxoglutarate = 3-phosphooxypyruvate + L-glutamate [RHEA:14329]
  4-(phosphooxy)-L-threonine + 2-oxoglutarate = (R)-3-hydroxy-2-oxo-4-phosphooxybutanoate + L-glutamate [RHEA:16573]
Step 3 of 3: phosphoserine phosphatase (EC 3.1.3.3). Genes: serB (F8O03_08305, A0A7J5B657)
  O-phospho-L-serine + H2O = L-serine + phosphate [RHEA:21208]
  O-phospho-D-serine + H2O = D-serine + phosphate [RHEA:24873]

Pathway: L-serine biosynthesis (amino-acid biosynthesis) in Pseudoclavibacter terrae.
